One subsystem of 2763668.3 (emmamglass/ProbioticsAndWomensHealth), a genome-scale metabolic model of Jutongia huaianensis: 5 reactions and 5 genes.
The model file names no subsystems; reactions are grouped by the subsystem or pathway that their identifiers have in BiGG, VMH, KEGG or MetaCyc, so a group may be only a fragment of its pathway.
The model names genes by KEGG entries, such as ere:EUBREC_0684. These are probably homologs, not this organism's own genes.

reaction | equation | compartment | EC | gene rule | PMID
Glutamate Racemase | L-Glutamate ⇌ D-Glutamate | cytosol | 5.1.1.3 | ere:EUBREC_0684 | -
D-Glutamate Hydro-Lyase (Cyclizing; 5-Oxo-D-Proline-Forming) | D-Glutamate ⇌ 5-Oxo-D-proline + H2O | cytosol | 4.2.1.48 | barc:AOA65_1114 | -
UDP-N-acetylmuramoyl-L-alanine:D-glutamate ligase(ADP-forming) | UDP-N-acetylmuramoyl-L-alanine + ATP + D-Glutamate → UDP-N-acetylmuramoyl-L-alanyl-D-glutamate + ADP + Phosphate + H+ | cytosol | 6.3.2.9 | anr:Ana3638_15740 | -
UDP-N-acetylmuramate:L-alanine ligase (ADP-forming) | UDP-MurNAc + ATP + L-Alanine → UDP-N-acetylmuramoyl-L-alanine + ADP + Phosphate + H+ | cytosol | 6.3.2.8 | cct:CC1_15420 | -
D-Glutamine amidohydrolase | D-Glutamine + H2O → NH3 + D-Glutamate | cytosol | 3.5.1.2, 3.5.1.35, 3.5.1.38 | hht:F506_08165 | -

Subsystem: D-Glutamine and D-glutamate metabolism